# Chlorocyclohexane and chlorobenzene degradation - Aromatoleum petrolei
KEGG pathway apet00361
Organism: Aromatoleum petrolei (Prokaryotes > Bacteria > Betaproteobacteria > Aromatoleum)
Genes are placed on KEGG's reference pathway by orthology. The organism may not use every step.
Class: Metabolism > Xenobiotics biodegradation and metabolism

Reactions
- Chloranil => Tetrachlorohydroquinone. Tetrachlorohydroquinone + NAD+ <=> Chloranil + NADH + H+ (R11585, EC 1.1.1.404). Catalysed by tetrachlorobenzoquinone reductase: ToN1_02080.
- Chloroacetic acid => Glycolate. Chloroacetic acid + H2O <=> Glycolate + Hydrochloric acid (R05287, EC 3.8.1.2, 3.8.1.3). Catalysed by 2-haloacid dehalogenase: ToN1_10940; haloacetate dehalogenase: ToN1_25970.
